MapMan bin: Cell wall organisation > cell wall proteins > hydroxyproline-rich glycoprotein activities > extensin activities > extensin glycosylation > extensin beta-1,2-arabinosyltransferase
Species: Brassica oleracea
Database: MapMan bin assignment (PLAZA 5.0)
Identifier: 21.4.1.3.3.2
Parent bin: Cell wall organisation > cell wall proteins > hydroxyproline-rich glycoprotein activities > extensin activities > extensin glycosylation

Genes assigned to this bin (3):
- BolC5t30481H
- BolC6t38405H
- BolC8t49568H
